One subsystem of EMBL GEMs Mahella australiensis 50 1 BON, a genome-scale metabolic model of Mahella australiensis 50 1 BON: 26 reactions and 22 genes.
The model file names no subsystems; reactions are grouped by the subsystem or pathway that their identifiers have in BiGG, VMH, KEGG or MetaCyc, so a group may be only a fragment of its pathway.

1. 4-aminobutyrate transaminase, EC 2.6.1.19
   4-Aminobutanoate + 2-Oxoglutarate => L-Glutamate + Succinic semialdehyde  (cytosol)
   Genes: WP_041644471.1

2. Acetylornithine transaminase, EC 2.6.1.11
   N2-Acetyl-L-ornithine + 2-Oxoglutarate <=> N-Acetyl-L-glutamate 5-semialdehyde + L-Glutamate  (cytosol)
   Genes: WP_041644471.1

3. N-acetyl-g-glutamyl-phosphate reductase, EC 1.2.1.38
   N-Acetyl-L-glutamate 5-semialdehyde + Nicotinamide adenine dinucleotide phosphate + Phosphate <=> N-Acetyl-L-glutamyl 5-phosphate + H+ + Nicotinamide adenine dinucleotide phosphate - reduced  (cytosol)
   Genes: WP_013782149.1

4. Glutamate 5-kinase, EC 2.7.2.11
   ATP + L-Glutamate => ADP + L-Glutamate 5-phosphate  (cytosol)
   Genes: WP_013781052.1

5. Glutamate-5-semialdehyde dehydrogenase, EC 1.2.1.41
   L-Glutamate 5-phosphate + H+ + Nicotinamide adenine dinucleotide phosphate - reduced => L-Glutamate 5-semialdehyde + Nicotinamide adenine dinucleotide phosphate + Phosphate  (cytosol)
   Genes: WP_013781051.1

6. L-glutamate 5-semialdehyde dehydratase (spontaneous)
   L-Glutamate 5-semialdehyde => 1-Pyrroline-5-carboxylate + H+ + H2O  (cytosol)
   Genes: none (spontaneous)

7. Pyrroline-5-carboxylate reductase, EC 1.5.1.2
   1-Pyrroline-5-carboxylate + 2 H+ + Nicotinamide adenine dinucleotide phosphate - reduced => Nicotinamide adenine dinucleotide phosphate + L-Proline  (cytosol)
   Genes: WP_013781019.1

8. Pyrroline-5-carboxylate reductase(nadh), EC 1.5.99.8
   1-Pyrroline-5-carboxylate + 2 H+ + Nicotinamide adenine dinucleotide - reduced => Nicotinamide adenine dinucleotide + L-Proline  (cytosol)
   Genes: WP_013781019.1

9. Succinate-semialdehyde dehydrogenase (NAD), EC 1.2.1.24
   H2O + Nicotinamide adenine dinucleotide + Succinic semialdehyde => 2 H+ + Nicotinamide adenine dinucleotide - reduced + Succinate  (cytosol)
   Genes: WP_013782262.1 or WP_041643787.1

10. Succinate-semialdehyde dehydrogenase (NADP), EC 1.2.1.79
   H2O + Nicotinamide adenine dinucleotide phosphate + Succinic semialdehyde => 2 H+ + Nicotinamide adenine dinucleotide phosphate - reduced + Succinate  (cytosol)
   Genes: WP_013780938.1 or WP_013782262.1

11. Acetylglutamate kinase, EC 2.7.2.8
   N-Acetyl-L-glutamate + ATP => N-Acetyl-L-glutamyl 5-phosphate + ADP  (cytosol)
   Genes: WP_041644154.1

12. Adenosylmethionine decarboxylase, EC 4.1.1.50
   S-Adenosyl-L-methionine + H+ => S-Adenosylmethioninamine + CO2  (cytosol)
   Genes: WP_013781278.1

13. Spermidine synthase, EC 2.5.1.16
   S-Adenosylmethioninamine + Putrescine => 5-Methylthioadenosine + H+ + Spermidine  (cytosol)
   Genes: WP_013780588.1

14. 5  methylthioadenosine phosphorylase, EC 2.4.2.28
   5-Methylthioadenosine + Phosphate => Adenine + 5-Methylthio-5-deoxy-D-ribose 1-phosphate  (cytosol)
   Genes: WP_013781478.1

15. 5-methylthioribose-1-phosphate isomerase, EC 5.3.1.23
   5-Methylthio-5-deoxy-D-ribose 1-phosphate <=> 5-Methylthio-5-deoxy-D-ribulose 1-phosphate  (cytosol)
   Genes: WP_013781476.1

16. 5-Methylthio-5-deoxy-D-ribulose 1-phosphate dehydratase, EC 4.2.1.109
   5-Methylthio-5-deoxy-D-ribulose 1-phosphate => H2O + 2,3-diketo-5-methylthio-1-phosphopentane  (cytosol)

17. 2 3 diketo 5 methylthio 1 phosphopentane degradation reaction
   3 H2O + 2,3-diketo-5-methylthio-1-phosphopentane => Formate + 6 H+ + Phosphate + 2-keto-4-methylthiobutyrate  (cytosol)

18. Carbamoyl-phosphate synthase (glutamine-hydrolysing), EC 6.3.5.5
   2 ATP + L-Glutamine + H2O + Bicarbonate => 2 ADP + Carbamoyl phosphate + L-Glutamate + 2 H+ + Phosphate  (cytosol)
   Genes: WP_041644474.1 or (WP_013781043.1 and WP_013781169.1)

19. Ornithine carbamoyltransferase, EC 2.1.3.3
   Carbamoyl phosphate + Ornithine <=> L-Citrulline + H+ + Phosphate  (cytosol)
   Genes: WP_013781606.1

20. Argininosuccinate synthase, EC 6.3.4.5
   L-Aspartate + ATP + L-Citrulline => AMP + N(omega)-(L-Arginino)succinate + H+ + Diphosphate  (cytosol)
   Genes: WP_013780980.1 or WP_013781506.1

21. Argininosuccinate lyase, EC 4.3.2.1
   N(omega)-(L-Arginino)succinate <=> L-Arginine + Fumarate  (cytosol)
   Genes: WP_013781507.1

22. Arginine decarboxylase, EC 4.1.1.19
   L-Arginine + H+ => Agmatine + CO2  (cytosol)
   Genes: WP_041644578.1

23. Agmatinase, EC 3.5.3.11
   Agmatine + H2O => Putrescine + Urea  (cytosol)
   Genes: WP_013780589.1

24. Putrescine Transaminase, EC 2.6.1.82
   2-Oxoglutarate + Putrescine => 4-Aminobutanal + L-Glutamate  (cytosol)

25. Ornithine Decarboxylase, EC 4.1.1.17
   H+ + Ornithine => CO2 + Putrescine  (cytosol)
   Genes: WP_041644578.1

26. Ornithine transaminase, EC 2.6.1.13
   2-Oxoglutarate + Ornithine => L-Glutamate + L-Glutamate 5-semialdehyde  (cytosol)
   Genes: WP_041644471.1

Genes: WP_041644471.1, WP_041644154.1, WP_013781278.1, WP_013780589.1, WP_013782149.1, WP_041644578.1, WP_013781507.1, WP_013780980.1, WP_013781506.1, WP_041644474.1, WP_013781043.1, WP_013781169.1, WP_013781051.1, WP_013781052.1, WP_013781478.1, WP_013781476.1, WP_013781606.1, WP_013781019.1, WP_013780588.1, WP_013782262.1, WP_041643787.1, WP_013780938.1

Subsystem: Arginine and proline metabolism